A KEGG organism pathway
Organism: Cellulomonas flavigena (Prokaryotes > Bacteria > Actinomycetota > Cellulomonas)
Derived from the reference map by orthology, which does not show that the pathway is active here.

Reactions:
  UDP-N-acetyl-alpha-D-glucosamine => UDP-N-acetyl-3-(1-carboxyvinyl)-D-glucosamine. Phosphoenolpyruvate + UDP-N-acetyl-alpha-D-glucosamine <=> UDP-N-acetyl-3-(1-carboxyvinyl)-D-glucosamine + Orthophosphate (R00660, EC 2.5.1.7). Catalysed by UDP-N-acetylglucosamine 1-carboxyvinyltransferase: Cfla_2314.
  UDP-N-acetyl-3-(1-carboxyvinyl)-D-glucosamine => UDP-N-acetylmuramate. UDP-N-acetylmuramate + NAD+ <=> UDP-N-acetyl-3-(1-carboxyvinyl)-D-glucosamine + NADH + H+ (R03191, EC 1.3.1.98). Catalysed by UDP-N-acetylmuramate dehydrogenase: Cfla_2688.
  UDP-N-acetylmuramate => UDP-N-acetylmuramoyl-L-alanine. ATP + UDP-N-acetylmuramate + L-Alanine <=> ADP + Orthophosphate + UDP-N-acetylmuramoyl-L-alanine (R03193, EC 6.3.2.8). Catalysed by UDP-N-acetylmuramate--alanine ligase: Cfla_1596.
  UDP-N-acetylmuramoyl-L-alanine => UDP-N-acetylmuramoyl-L-alanyl-D-glutamate. ATP + UDP-N-acetylmuramoyl-L-alanine + D-Glutamate <=> ADP + Orthophosphate + UDP-N-acetylmuramoyl-L-alanyl-D-glutamate (R02783, EC 6.3.2.9). Catalysed by UDP-N-acetylmuramoylalanine--D-glutamate ligase: Cfla_1594.
  UDP-N-acetylmuramoyl-L-alanyl-gamma-D-glutamyl-L-lysine + D-Alanyl-D-alanine => UDPMurNAc(oyl-L-Ala-D-gamma-Glu-L-Lys-D-Ala-D-Ala). ATP + UDP-N-acetylmuramoyl-L-alanyl-gamma-D-glutamyl-L-lysine + D-Alanyl-D-alanine <=> ADP + Orthophosphate + UDPMurNAc(oyl-L-Ala-D-gamma-Glu-L-Lys-D-Ala-D-Ala) (R04573, EC 6.3.2.10). Catalysed by UDP-N-acetylmuramoyl-tripeptide--D-alanyl-D-alanine ligase: Cfla_1592.
  UDPMurNAc(oyl-L-Ala-D-gamma-Glu-L-Lys-D-Ala-D-Ala) + di-trans,poly-cis-Undecaprenyl phosphate => MurAc(oyl-L-Ala-D-gamma-Glu-L-Lys-D-Ala-D-Ala)-diphospho-undecaprenol. UDPMurNAc(oyl-L-Ala-D-gamma-Glu-L-Lys-D-Ala-D-Ala) + di-trans,poly-cis-Undecaprenyl phosphate <=> UMP + MurAc(oyl-L-Ala-D-gamma-Glu-L-Lys-D-Ala-D-Ala)-diphospho-undecaprenol (R05629, EC 2.7.8.13). Catalysed by phospho-N-acetylmuramoyl-pentapeptide-transferase: Cfla_1593.
  UDP-N-acetylmuramoyl-L-alanyl-D-glutamate => UDP-N-acetylmuramoyl-L-alanyl-gamma-D-glutamyl-meso-2,6-diaminopimelate. ATP + UDP-N-acetylmuramoyl-L-alanyl-D-glutamate + meso-2,6-Diaminoheptanedioate <=> ADP + Orthophosphate + UDP-N-acetylmuramoyl-L-alanyl-gamma-D-glutamyl-meso-2,6-diaminopimelate (R02788, EC 6.3.2.13). Catalysed by UDP-N-acetylmuramoyl-L-alanyl-D-glutamate--2,6-diaminopimelate ligase: Cfla_1591.
  UDP-N-acetylmuramoyl-L-alanyl-gamma-D-glutamyl-meso-2,6-diaminopimelate + D-Alanyl-D-alanine => UDP-N-acetylmuramoyl-L-alanyl-D-glutamyl-6-carboxy-L-lysyl-D-alanyl-D-alanine. ATP + UDP-N-acetylmuramoyl-L-alanyl-gamma-D-glutamyl-meso-2,6-diaminopimelate + D-Alanyl-D-alanine <=> ADP + Orthophosphate + UDP-N-acetylmuramoyl-L-alanyl-D-glutamyl-6-carboxy-L-lysyl-D-alanyl-D-alanine (R04617, EC 6.3.2.10). Catalysed by UDP-N-acetylmuramoyl-tripeptide--D-alanyl-D-alanine ligase: Cfla_1592.
  UDP-N-acetylmuramoyl-L-alanyl-D-glutamyl-6-carboxy-L-lysyl-D-alanyl-D-alanine + di-trans,poly-cis-Undecaprenyl phosphate => Undecaprenyl-diphospho-N-acetylmuramoyl-L-alanyl-D-glutamyl-meso-2,6-diaminopimeloyl-D-alanyl-D-alanine. UDP-N-acetylmuramoyl-L-alanyl-D-glutamyl-6-carboxy-L-lysyl-D-alanyl-D-alanine + di-trans,poly-cis-Undecaprenyl phosphate <=> UMP + Undecaprenyl-diphospho-N-acetylmuramoyl-L-alanyl-D-glutamyl-meso-2,6-diaminopimeloyl-D-alanyl-D-alanine (R05630, EC 2.7.8.13). Catalysed by phospho-N-acetylmuramoyl-pentapeptide-transferase: Cfla_1593.
  UDP-N-acetyl-3-(1-carboxyvinyl)-D-glucosamine => UDP-N-acetylmuramate. UDP-N-acetylmuramate + NADP+ <=> UDP-N-acetyl-3-(1-carboxyvinyl)-D-glucosamine + NADPH + H+ (R03192, EC 1.3.1.98). Catalysed by UDP-N-acetylmuramate dehydrogenase: Cfla_2688.
  D-Alanine <=> D-Alanyl-D-alanine. ATP + 2 D-Alanine <=> ADP + Orthophosphate + D-Alanyl-D-alanine (R01150, EC 6.3.2.4). Catalysed by D-alanine-D-alanine ligase: Cfla_0531, Cfla_2310.
  trans,trans-Farnesyl diphosphate => di-trans,poly-cis-Undecaprenyl diphosphate. trans,trans-Farnesyl diphosphate + 8 Isopentenyl diphosphate <=> di-trans,poly-cis-Undecaprenyl diphosphate + 8 Diphosphate (R06447, EC 2.5.1.31). Catalysed by undecaprenyl diphosphate synthase: Cfla_2188.
  di-trans,poly-cis-Undecaprenyl diphosphate => di-trans,poly-cis-Undecaprenyl phosphate. di-trans,poly-cis-Undecaprenyl diphosphate + H2O <=> di-trans,poly-cis-Undecaprenyl phosphate + Orthophosphate (R05627, EC 3.6.1.27). Catalysed by undecaprenyl-diphosphatase: Cfla_2011.

Other genes on the map:
  Cfla_1590: Peptidoglycan glycosyltransferase [K03587; EC 3.4.16.4]
  Cfla_1595: cell division protein FtsW [K03588; EC 2.4.99.28]
  Cfla_0027: penicillin-binding protein A [K05364]
  Cfla_0623: D-alanyl-D-alaninecarboxypeptidase/D-alanyl-D-al anine-endopeptidase [K07259; EC 3.4.16.4, 3.4.21.-]
  Cfla_1224: peptidase M15B and M15C DD-carboxypeptidase VanY/endolysin [K07260; EC 3.4.17.14]
  Cfla_2914: peptidase M15B and M15C DD-carboxypeptidase VanY/endolysin [K07260; EC 3.4.17.14]

This pathway is Peptidoglycan biosynthesis - Cellulomonas flavigena.
KEGG pathway cfl00550
Class: Metabolism > Glycan biosynthesis and metabolism
